A KEGG organism pathway
Organism: Methylobacillus flagellatus (Prokaryotes > Bacteria > Betaproteobacteria > Methylobacillus)
Derived from the reference map by orthology, which does not show that the pathway is active here.

## Reactions
- Ubiquinone + NADH + H+ => Ubiquinol + NAD+. Ubiquinone + NADH + H+ + 4 H+ <=> Ubiquinol + NAD+ + 4 H+ (R11945, EC 7.1.1.2). Catalysed by NADH-quinone oxidoreductase subunit A: Mfla_2061; NADH-quinone oxidoreductase subunit B: Mfla_2060; NADH-quinone oxidoreductase subunit C: Mfla_2059; NADH-quinone oxidoreductase subunit D: Mfla_2058; NADH-quinone oxidoreductase subunit E: Mfla_2057; NADH-quinone oxidoreductase subunit F: Mfla_2056; NADH-quinone oxidoreductase subunit G: Mfla_2055; NADH-quinone oxidoreductase subunit H: Mfla_2054; NADH-quinone oxidoreductase subunit I: Mfla_2053; NADH-quinone oxidoreductase subunit J: Mfla_2052; NADH-quinone oxidoreductase subunit K: Mfla_2051; NADH-quinone oxidoreductase subunit L: Mfla_2050; NADH-quinone oxidoreductase subunit M: Mfla_2049; NADH-quinone oxidoreductase subunit N: Mfla_2048.

## Other genes on the map
- Mfla_2311: FAD-dependent pyridine nucleotide-disulfide oxidoreductase [K03885; EC 1.6.5.9]
- Mfla_1291: protoheme IX farnesyltransferase [K02257; EC 2.5.1.141]
- Mfla_1292: cytochrome bo3 quinol oxidase subunit 4 [K02300]
- Mfla_1447: cytochrome c oxidase, subunit III [K02276; EC 7.1.1.9]
- Mfla_1448: Cytochrome-c oxidase [K02274, K15408; EC 7.1.1.9, 7.1.1.9]
- Mfla_1449: cytochrome c oxidase, subunit II [K02275; EC 7.1.1.9]
- Mfla_1434: cytochrome c oxidase, subunit I [K00404; EC 7.1.1.9]
- Mfla_0629: cytochrome c oxidase, cbb3-type, subunit I [K00404; EC 7.1.1.9]
- Mfla_1433: cytochrome C oxidase, mono-heme subunit/FixO [K00405]
- Mfla_0630: cytochrome c oxidase, cbb3-type, subunit II [K00405]
- Mfla_0632: cytochrome c oxidase, cbb3-type, subunit III [K00406]
- Mfla_1450: cytochrome c, class I [K00406]
- Mfla_1293: cytochrome bo3 quinol oxidase subunit 3 [K02299]
- Mfla_1294: cytochrome bo3 quinol oxidase subunit 1 apoprotein [K02298; EC 7.1.1.3]
- Mfla_1295: cytochrome bo3 quinol oxidase subunit 2 [K02297; EC 7.1.1.3]
- Mfla_1087: cytochrome bd quinol oxidase subunit 1 apoprotein [K00425; EC 7.1.1.7]
- Mfla_0943: cytochrome bd quinol oxidase subunit 1 apoprotein [K00425; EC 7.1.1.7]
- Mfla_1086: cytochrome bd quinol oxidase subunit 2 apoprotein [K00426; EC 7.1.1.7]
- Mfla_0942: cytochrome bd quinol oxidase subunit 2 apoprotein [K00426; EC 7.1.1.7]
- Mfla_2196: cytochrome c, class I [K08738]
- Mfla_0342: cytochrome c, class I [K08738]
- Mfla_2746: ATP synthase F1 subcomplex alpha subunit [K02111; EC 7.1.2.2, 7.2.2.1]
- Mfla_2744: ATP synthase F1, beta subunit [K02112; EC 7.1.2.2, 7.2.2.1]
- Mfla_2745: ATP synthase F1 subcomplex gamma subunit [K02115]
- Mfla_2747: ATP synthase F1 subcomplex delta subunit [K02113]
- Mfla_2743: ATP synthase F1 subcomplex epsilon subunit [K02114]
- Mfla_2750: ATP synthase F0 subcomplex A subunit [K02108]
- Mfla_2748: ATP synthase F0, B subunit [K02109]
- Mfla_2749: ATP synthase F0, C subunit [K02110]
- Mfla_2240: Inorganic diphosphatase [K01507; EC 3.6.1.1]
- Mfla_0132: Polyphosphate kinase [K00937; EC 2.7.4.1]

This pathway is Oxidative phosphorylation - Methylobacillus flagellatus.
KEGG pathway mfa00190
Class: Metabolism > Energy metabolism

## Modules complete in this genome
- NADH:quinone oxidoreductase, prokaryotes (M00144)
- Cytochrome c oxidase, prokaryotes (M00155)
- Cytochrome o ubiquinol oxidase (M00417)
- F-type ATPase, prokaryotes and chloroplasts (M00157)
